Multi-process regulation > Programmed Cell Death (PCD) system > vacuole-mediated cell death > metacaspase-like regulator (MCP1)
Chlamydomonas reinhardtii, MapMan bin assignment (PLAZA 5.0)

Identifier: 27.2.4.2
Parent bin: Multi-process regulation > Programmed Cell Death (PCD) system > vacuole-mediated cell death

Genes assigned to this bin (1):
- CHLRE_12g517451v5 (uncharacterized protein)
